Reactions with no subsystem in unclassified Blautia (metagenomic species pangenome msp_0272) (part 1 of 3)
Subsystem of Gut microbiome atlas model msp_0272, a genome-scale metabolic model of unclassified Blautia (metagenomic species pangenome msp_0272). It holds 501 reactions.

1. Raffinose:raffinose alpha-D-galactosyltransferase (rxn00031), EC 2.4.1.166
   2 Melitose <-> Sucrose + 1F-alpha-D-Galactosylraffinose  (cytosol)

2. CoA:NAD+ oxidoreductase (rxn00067), EC 1.8.1.14
   NADH + H+ + CoA-disulfide -> NAD + 2 CoA  (cytosol)

3. Triphosphate phosphohydrolase (rxn00106), EC 3.6.1.25, 3.6.1.1
   Phosphate + PPi -> H2O + Triphosphate  (cytosol)

4. ATP:polyphosphate phosphotransferase (rxn00104), EC 2.7.4.1
   ADP + H+ + Triphosphate -> ATP + PPi  (cytosol)

5. adenylate kinase (Inorganic triphosphate) (rxn10052), EC 2.7.4.3
   AMP + H+ + Triphosphate <-> ADP + PPi  (cytosol)

6. Adenosine 3',5'-bisphosphate 3'(2')-phosphohydrolase (rxn00137), EC 3.1.3.7
   H2O + Adenosine 3-5-bisphosphate -> Phosphate + AMP + H+  (cytosol)

7. S-Adenosyl-L-homocysteine aminohydrolase (rxn00142), EC 3.5.4.28
   NH3 + S-Inosyl-L-homocysteine -> H2O + S-Adenosyl-homocysteine + H+  (cytosol)

8. S-Adenosyl-L-methionine:uroporphyrin-III C-methyltransferase (rxn02776), EC 2.1.1.107
   2 S-Adenosyl-L-methionine + 2 H+ + Uroporphyrin III <-> 2 S-Adenosyl-homocysteine + Sirohydrochlorin  (cytosol)

9. S-adenosyl-L-methionine:cobalt-factor-II C20-methyltransferase (rxn04046), EC 2.1.1.151
   S-Adenosyl-L-methionine + Cobalt-precorrin 2 <-> S-Adenosyl-homocysteine + H+ + Cobalt-precorrin 3  (cytosol)

10. uroporphyrinogen methyltransferase (rxn09557), EC 2.1.1.107
   2 S-Adenosyl-L-methionine + UroporphyrinogenIII <-> 2 S-Adenosyl-homocysteine + 4 H+ + Sirohydrochlorin  (cytosol)

11. sirohydrochlorin ferrochelatase (rxn12221)
   Fe2+ + Sirohydrochlorin <-> 2 H+ + Siroheme  (cytosol)

12. Biomass_Bacteria
   54.613 H2O + 59.98 ATP + 0.001787 NAD + 4.5e-05 NADH + 0.000335 NADPH + 0.000112 NADP + 0.000168 CoA + 0.01128 NH3 + 0.000223 FAD + 0.000223 Pyridoxal phosphate + 0.000223 S-Adenosyl-L-methionine + 0.000279 Acetyl-CoA + 0.2557 L-Glutamate + 0.000223 Heme + 0.003008 Mn2+ + 0.5953 Glycine + 0.003008 Zn2+ + 0.4991 L-Alanine + 0.2091 GTP + 0.3334 L-Lysine + 0.2342 L-Aspartate + 0.000223 GSH + 0.00376 Sulfate + 0.2874 L-Arginine + 0.1298 CTP + 0.2557 L-Glutamine + 0.2097 L-Serine + 0.000223 TPP + 0.003008 Cu2+ + 0.1493 L-Methionine + 0.1401 UTP + 0.004512 Ca2+ + 0.05523 L-Tryptophan + 0.18 L-Phenylalanine + 0.134 L-Tyrosine + 3.1e-05 Malonyl-CoA + 9.8e-05 Succinyl-CoA + 0.08899 L-Cysteine + 0.000223 Tetrahydrofolate + 0.004512 Cl- + 0.4378 L-Leucine + 0.02481 dATP + 0.03327 Putrescine + 0.0921 L-Histidine + 0.000223 5-10-Methylenetetrahydrofolate + 0.2148 L-Proline + 0.2342 L-Asparagine + 0.003008 Co2+ + 0.4119 L-Valine + 0.2465 L-Threonine + 0.000223 10-Formyltetrahydrofolate + 0.000223 Chorismate + 0.000223 Riboflavin + 0.02561 dGTP + 0.007519 Mg + 0.006744 Spermidine + 0.2823 L-Isoleucine + 0.000223 5-Methyltetrahydrofolate + 0.02561 dCTP + 0.02481 TTP + 0.000223 Siroheme + 5.5e-05 Bactoprenyl diphosphate + 0.006767 Fe2+ + 0.006767 fe3 + 0.001345 two linked disacharide tripeptide murein units (uncrosslinked, middle of chain) + 0.000605 two disacharide linked murein units, tripeptide crosslinked tetrapeptide (A2pm->D-ala) (middle of chain) + 0.005381 two linked disacharide tetrapeptide murein units (uncrosslinked, middle of chain) + 0.005448 two disacharide linked murein units, tetrapeptide corsslinked tetrapeptide (A2pm->D-ala) (middle of chain) + 0.000673 three disacharide linked murein units (tetrapeptide crosslinked tetrapeptide (A2pm->D-ala) & tetrapeptide corsslinked tetrapeptide (A2pm->D-ala)) (middle of chain) -> 59.81 ADP + 58.8062 Phosphate + 0.7498 PPi + 59.81 H+ + Biomass  (cytosol)

13. 2,3-Diaminopropionate ammonia-lyase (rxn00144), EC 4.3.1.15
   H2O + H+ + 2,3-Diaminopropionate -> 2 NH3 + Pyruvate  (cytosol)

14. Cystathionine L-homocysteine-lyase (deaminating) (rxn00950), EC 4.4.1.8
   H2O + Cystathionine <-> NH3 + Pyruvate + Homocysteine  (cytosol)

15. 2-Acetolactate pyruvate-lyase (carboxylating) (rxn02185), EC 2.2.1.6
   TPP + ALCTT <-> Pyruvate + 2-Hydroxyethyl-ThPP  (cytosol)

16. rxn05938, EC 1.2.7.1
   CoA + Pyruvate + Oxidizedferredoxin -> CO2 + Acetyl-CoA + H+ + Reducedferredoxin  (cytosol)

17. Acetyl-CoA:citrate CoA-transferase (rxn00972), EC 2.8.3.10
   Acetyl-CoA + Citrate <-> Acetate + (3S)-Citryl-CoA  (cytosol)

18. O-Acetylhomoserine succinate-lyase (adding cysteine) (rxn03382), EC 2.5.1.48
   Selenocysteine + O-Acetylhomoserine <-> Acetate + H+ + Selenocystathionine  (cytosol)

19. Acyl-CoA:acetate CoA-transferase (rxn05833), EC 2.8.3.8
   Acetate + Acyl-CoA <-> Acetyl-CoA + Alkanate  (cytosol)

20. Acetyl-CoA:maltose O-acetyltransferase (rxn01133), EC 2.3.1.79
   Acetyl-CoA + Maltose -> CoA + Acetyl-maltose  (cytosol)

21. Acyl-CoA:beta-D-galactoside 6-acetyltransferase (rxn06190), EC 2.3.1.18
   Acetyl-CoA + beta-D-Galactoside -> CoA + 6-Acetyl-beta-D-galactoside  (cytosol)

22. Acetyl-CoA:carbon-dioxide ligase (ADP-forming) (rxn06673), EC 6.4.1.2
   Acetyl-CoA + Carboxybiotin-carboxyl-carrier protein -> Malonyl-CoA + Holo-[carboxylase]  (cytosol)

23. biotin-carboxyl-carrier-protein:carbon-dioxide ligase (ADP-forming) (rxn06672), EC 6.3.4.14
   ATP + H2CO3 + Holo-[carboxylase] <-> ADP + Phosphate + H+ + Carboxybiotin-carboxyl-carrier protein  (cytosol)

24. D-glucose O-acetyltransferase (rxn08607), EC 2.3.1.79
   Acetyl-CoA + D-Glucose -> CoA + 6-Acetyl-D-glucose  (cytosol)

25. Acetyl-CoA:hexanoate-CoA transferase (rxn08733), EC 2.8.3.8
   Acetyl-CoA + Hexanoate <-> Acetate + Hexanoyl-CoA  (cytosol)

26. Acetate:citrate-(pro-3S)-lyase(thiol-form) ligase (AMP-forming) (rxn06694), EC 6.2.1.22
   ATP + Acetate + H+ + Citrate (pro-3S)-lyase (thiol form) <-> PPi + AMP + Citrate (pro-3S)-lyase (acetyl form)  (cytosol)

27. acetyl-CoA:phosphinothricin N-acetyltransferase (rxn14279), EC 2.3.1.183
   Acetyl-CoA + Phosphinothricin <-> CoA + N-Acetylphinothricin  (cytosol)

28. Selenocystathionine Lysteine-lyase (deaminating) (rxn03374), EC 4.4.1.1
   H2O + Selenocystathionine <-> NH3 + 2-Oxobutyrate + Selenocysteine  (cytosol)

29. (S)-2-Aceto-2-hydroxybutanoate pyruvate-lyase (carboxylating) (rxn03194), EC 2.2.1.6
   2-Oxobutyrate + 2-Hydroxyethyl-ThPP -> TPP + 2-Aceto-2-hydroxybutanoate  (cytosol)

30. D-xylulose-5-phosphate:thiamin diphosphate (rxn04676), EC 2.2.1.1, 2.2.1.3
   TPP + D-Xylulose5-phosphate <-> Glyceraldehyde3-phosphate + 2-(1,2-Dihydroxyethyl)-TPP  (cytosol)

31. D-Sedoheptulose-7-phosphate:thiamin diphosphate (rxn04678), EC 2.2.1.1
   TPP + Sedoheptulose7-phosphate <-> ribose-5-phosphate + 2-(1,2-Dihydroxyethyl)-TPP  (cytosol)

32. thiamin diphosphatase, extracellular (rxn09632), EC 3.1.3.2
   2 H2O + TPP -> 2 Phosphate + 2 H+ + Thiamin  (cytosol)

33. 2-oxobutanoate:ferredoxin 2-oxidoreductase (CoA-propionylating) (rxn05940), EC 1.2.7.1, 1.2.7.2
   CoA + 2-Oxobutyrate + Oxidizedferredoxin <-> CO2 + H+ + Propionyl-CoA + Reducedferredoxin  (cytosol)

34. L-Glutamate:ferredoxin oxidoreductase (transaminating) (rxn05760), EC 1.4.7.1
   2 L-Glutamate + Oxidizedferredoxin <-> 2-Oxoglutarate + L-Glutamine + 2 H+ + Reducedferredoxin  (cytosol)

35. 4-Hydroxy-L-glutamate:2-oxoglutarate aminotransferase (rxn02339), EC 2.6.1.23, 2.6.1.1
   2-Oxoglutarate + 4-Hydroxy-L-glutamate <-> L-Glutamate + 4-Hydroxy-2-oxoglutarate  (cytosol)

36. 10-Formyltetrahydrofolate:L-glutamate ligase (ADP-forming) (rxn01210), EC 6.3.2.12, 6.3.2.17
   ATP + L-Glutamate + 10-Formyltetrahydrofolate -> ADP + Phosphate + H+ + 10-Formyl-THF-L-glutamate  (cytosol)

37. 10-Formyltetrahydrofolyl L-glutamate:L-glutamate gamma-ligase (rxn06882), EC 6.3.2.17
   ATP + L-Glutamate + 10-Formyl-THF-L-glutamate -> ADP + Phosphate + H+ + 10-Formyl-THF-polyglutamate  (cytosol)

38. D-Lysine:2-oxoglutarate aminotransferase (rxn11943), EC 2.6.1.21
   2-Oxoglutarate + D-Lysine <-> L-Glutamate + 2-Oxo-6-aminocaproate  (cytosol)

39. Oxalosuccinate:NADP+ oxidoreductase (decarboxylating) (rxn05794), EC 1.1.1.42
   NADPH + CO2 + 2-Oxoglutarate -> NADP + 2 H+ + Oxalosuccinate  (cytosol)

40. rxn11732, EC 1.1.1.95
   NADH + 2-Oxoglutarate + H+ -> NAD + 2-Hydroxyglutarate  (cytosol)

41. Hydrogen-sulfide:ferredoxin oxidoreductase (rxn05902), EC 1.8.7.1
   7 H+ + Sulfite + 3 Reducedferredoxin -> 3 H2O + H2S + 3 Oxidizedferredoxin  (cytosol)

42. Reduced ferredoxin:H+ oxidoreductase (rxn05759), EC 1.12.7.2
   2 Oxidizedferredoxin + H2 -> 2 H+ + 2 Reducedferredoxin  (cytosol)

43. Ferredoxin:NADP+ oxidoreductase (rxn05937), EC 1.18.1.2
   NADP + H+ + Reducedferredoxin <-> NADPH + Oxidizedferredoxin  (cytosol)

44. Hydrogen-sulfide:ferredoxin oxidoreductase (rxn11987), EC 1.8.7.1
   3 H2O + Selenide + 6 Oxidizedferredoxin <-> 6 H+ + Selenite + 6 Reducedferredoxin  (cytosol)

45. Hydrogen selenide:NADP+ oxidoreductase (rxn02570), EC 1.8.1.2
   4 NADPH + 2 H+ + Selenite -> 3 H2O + 4 NADP + Selenide  (cytosol)

46. AMP,sulfite:(acceptor) oxidoreductase (rxn03371), EC 1.8.99.2
   AMP + Cytochrome c3+ + Selenite -> 2 H+ + Cytochrome c2+ + Adenylylselenate  (cytosol)

47. Ferrocytochrome-c:hydrogen-peroxide oxidoreductase (rxn00014), EC 1.11.1.5
   H2O2 + 2 H+ + 2 Cytochrome c2+ -> 2 H2O + 2 Cytochrome c3+  (cytosol)

48. AMP,sulfite:(acceptor) oxidoreductase (rxn13994), EC 1.8.99.2
   2 Cytochrome c2+ + Adenylylselenate -> AMP + 2 Cytochrome c3+ + Selenite  (cytosol)

49. Hydrogen selenide:NADP+ oxidoreductase (rxn06418), EC 1.8.1.2
   3 NADP + 9 H+ + Selenite -> 3 H2O + 3 NADPH + Selenide  (cytosol)

50. ATP:adenylylsulfate 3'-phosphotransferase (rxn03372), EC 2.7.1.25
   ATP + Adenylylselenate <-> ADP + H+ + 3'-Phosphoadenylylselenate  (cytosol)

51. Phosphoenolpyruvate:protein-L-histidine N-pros-phosphotransferase (rxn06200), EC 2.7.3.9
   Pyruvate + H+ + Protein N-pros-phosphohistidine -> Phosphoenolpyruvate + Protein histidine  (cytosol)

52. CTP:pyruvate O2-phosphotransferase (rxn00411), EC 2.7.1.40
   Phosphoenolpyruvate + CDP -> Pyruvate + CTP  (cytosol)

53. PDH2 (rxn10951), EC 1.2.7.1
   CoA + Pyruvate + FMN + H+ -> CO2 + Acetyl-CoA + FMNH2  (cytosol)

54. cob(II)yrinic acid-a,c-diamide:FMN oxidoreductase (rxn03533), EC 1.16.8.1
   FMN + 2 H+ + 2 Cob(II)yrinate diamide <-> FMNH2 + 2 Cob(I)yrinate diamide  (cytosol)

55. TMDSf (rxn11007), EC 2.1.1.45
   5-10-Methylenetetrahydrofolate + dUMP + FMNH2 <-> FMN + Tetrahydrofolate + dTMP  (cytosol)

56. 5,6,7,8-Tetrahydrofolate:NAD+ oxidoreductase (rxn00685), EC 1.5.1.3
   NAD + Tetrahydrofolate -> NADH + 3 H+ + Folate  (cytosol)

57. 5,6,7,8-Tetrahydrofolate:NADP+ oxidoreductase (rxn00687), EC 1.5.1.3
   NADP + Tetrahydrofolate -> NADPH + 3 H+ + Folate  (cytosol)

58. rxn90004, EC 2.7.1.40
   Pyruvate + dCTP <-> Phosphoenolpyruvate + dCDP  (cytosol)

59. UTP:pyruvate O2-phosphotransferase (rxn00460), EC 2.7.1.40
   UDP + Phosphoenolpyruvate -> Pyruvate + UTP  (cytosol)

60. rxn90005, EC 2.7.1.40
   Pyruvate + TTP <-> Phosphoenolpyruvate + dTDP  (cytosol)

61. ITP:pyruvate O2-phosphotransferase (rxn00517), EC 2.7.1.40
   Phosphoenolpyruvate + IDP -> Pyruvate + ITP  (cytosol)

62. ITP:D-fructose-6-phosphate 1-phosphotransferase (rxn00557), EC 2.7.1.11
   ITP + D-fructose-6-phosphate -> IDP + D-fructose-1,6-bisphosphate  (cytosol)

63. adentylate kinase (ITP) (rxn08067), EC 2.7.4.3
   AMP + ITP <-> ADP + IDP  (cytosol)

64. ITP:Sedoheptulose 7-phosphate 1-phosphotransferase (rxn01348), EC 2.7.1.11
   ITP + Sedoheptulose7-phosphate -> IDP + Sedoheptulose 1,7-bisphosphate  (cytosol)

65. UTP:D-fructose-6-phosphate 1-phosphotransferase (rxn00556), EC 2.7.1.11
   UTP + D-fructose-6-phosphate -> UDP + D-fructose-1,6-bisphosphate  (cytosol)

66. UTP:Sedoheptulose 7-phosphate 1-phosphotransferase (rxn01347), EC 2.7.1.11
   UTP + Sedoheptulose7-phosphate -> UDP + Sedoheptulose 1,7-bisphosphate  (cytosol)

67. UDP-N-acetylglucosamine diphosphorylase (rxn09486), EC 2.7.7.23
   UTP + N-Acetyl-D-glucosamine1-phosphate <-> PPi + UDP-N-acetyl-D-galactosamine  (cytosol)

68. UDP-N-acetyl-D-galactosamine pyrophosphohydrolase (periplasm) (rxn09340), EC 3.6.1.45
   H2O + UDP-N-acetyl-D-galactosamine -> UMP + N-Acetyl-D-galactosamine 1-phosphate  (cytosol)

69. UDPMurAc(oyl-L-Ala-D-gamma-Glu-L-Lys-D-Ala-D-Ala):undecaprenyl- (rxn03902), EC 2.7.8.13
   Undecaprenylphosphate + UDP-N-acetylmuramoyl-L-alanyl-D-glutamyl-L-lysyl-D-alanyl-D-alanine <-> UMP + N-acetylmuramoyl-L-alanyl-D-glutamyl-L-lysyl-D-alanyl-D-alanine-diphosphoundecaprenol  (cytosol)

70. UDP-N-acetylglucosamine-N-acetylmuramyl-(pentapeptide)pyrophosphoryl-undecaprenol N-acetylglucosamine transferase (rxn03405), EC 2.4.1.227
   UDP-N-acetylglucosamine + N-acetylmuramoyl-L-alanyl-D-glutamyl-L-lysyl-D-alanyl-D-alanine-diphosphoundecaprenol <-> UDP + Undecaprenyl-diphospho-N-acetylmuramoyl-(N-acetylglucosamine)-L-alanyl-D-glutamyl-L-lysyl-D-alanyl-D-alanine  (cytosol)

71. Undecaprenyl-diphospho-N-acetylmuramoyl-(N-acetylglucosamine)- (rxn03406), EC 6.3.1.2
   ATP + NH3 + Undecaprenyl-diphospho-N-acetylmuramoyl-(N-acetylglucosamine)-L-alanyl-D-glutamyl-L-lysyl-D-alanyl-D-alanine -> ADP + Phosphate + H+ + Undecaprenyl-diphospho-N-acetylmuramoyl-(N-acetylglucosamine)-L-alanyl-D-glutaminyl-L-lysyl-D-alanyl-D-alanine  (cytosol)

72. N-acetyl-D-galactosamine 1-phosphatase (periplasm) (rxn08035), EC 3.1.3.10
   H2O + N-Acetyl-D-galactosamine 1-phosphate -> Phosphate + H+ + N-Acetyl-D-chondrosamine  (cytosol)

73. CTP:D-fructose-6-phosphate 1-phosphotransferase (rxn00554), EC 2.7.1.11
   CTP + D-fructose-6-phosphate -> CDP + D-fructose-1,6-bisphosphate  (cytosol)

74. CTP:Sedoheptulose 7-phosphate 1-phosphotransferase (rxn01346), EC 2.7.1.11
   CTP + Sedoheptulose7-phosphate -> CDP + Sedoheptulose 1,7-bisphosphate  (cytosol)

75. CTP:N-acylneuraminate cytidylyltransferase (rxn01892), EC 2.7.7.43
   CTP + N-Acylneuraminate -> PPi + CMP-N-acylneuraminate  (cytosol)

76. CDP-diacylglycerol synthetase (n-C12:0) (rxn08306), EC 2.7.7.41
   CTP + 1,2-didodecanoyl-sn-glycerol 3-phosphate <-> PPi + CDP-1,2-didodecanoylglycerol  (cytosol)

77. Phosphatidylglycerol synthase (n-C12:0) (rxn09108), EC 2.7.8.5
   Glycerol-3-phosphate + CDP-1,2-didodecanoylglycerol <-> CMP + Phosphatidylglycerophosphate didodecanoyl  (cytosol)

78. phosphatidylglycerol phosphate phosphatase (n-C14:0) (rxn09101), EC 3.1.3.27
   H2O + Phosphatidylglycerophosphate didodecanoyl -> Phosphate + H+ + Phosphatidylglycerol didodecanoyl  (cytosol)

79. Phosphatidylserine syntase (n-C12:0) (rxn09205), EC 2.7.8.8
   L-Serine + CDP-1,2-didodecanoylglycerol -> CMP + H+ + phosphatidylserine didodecanoyl  (cytosol)

80. Phosphatidylserine decarboxylase (n-C12:0) (rxn09197), EC 4.1.1.65
   2 H+ + phosphatidylserine didodecanoyl <-> CO2 + phosphatidylethanolamine didodecanoyl  (cytosol)

81. CDP-diacylglycerol synthetase (n-C14:0) (rxn08307), EC 2.7.7.41
   CTP + 1,2-ditetradecanoyl-sn-glycerol 3-phosphate <-> PPi + CDP-1,2-ditetradecanoylglycerol  (cytosol)

82. Phosphatidylglycerol synthase (n-C14:0) (rxn09109), EC 2.7.8.5
   Glycerol-3-phosphate + CDP-1,2-ditetradecanoylglycerol <-> CMP + Phosphatidylglycerophosphate ditetradecanoyl  (cytosol)

83. phosphatidylglycerol phosphate phosphatase (n-C14:0) (rxn09102), EC 3.1.3.27
   H2O + Phosphatidylglycerophosphate ditetradecanoyl -> Phosphate + H+ + Phosphatidylglycerol ditetradecanoyl  (cytosol)

84. Phosphatidylserine syntase (n-C14:0) (rxn09206), EC 2.7.8.8
   L-Serine + CDP-1,2-ditetradecanoylglycerol -> CMP + H+ + phosphatidylserine ditetradecanoyl  (cytosol)

85. Phosphatidylserine decarboxylase (n-C14:0) (rxn09198), EC 4.1.1.65
   2 H+ + phosphatidylserine ditetradecanoyl <-> CO2 + phosphatidylethanolamine ditetradecanoyl  (cytosol)

86. CDP-diacylglycerol synthetase (n-C14:1) (rxn08308), EC 2.7.7.41
   CTP + 1,2-ditetradec-7-enoyl-sn-glycerol 3-phosphate <-> PPi + CDP-1,2-ditetradec-7-enoylglycerol  (cytosol)

87. Phosphatidylglycerol synthase (n-C14:1) (rxn09110), EC 2.7.8.5
   Glycerol-3-phosphate + CDP-1,2-ditetradec-7-enoylglycerol <-> CMP + Phosphatidylglycerophosphate ditetradec-7-enoyl  (cytosol)

88. phosphatidylglycerol phosphate phosphatase (n-C14:1) (rxn09103), EC 3.1.3.27
   H2O + Phosphatidylglycerophosphate ditetradec-7-enoyl -> Phosphate + H+ + Phosphatidylglycerol ditetradec-7-enoyl  (cytosol)

89. Phosphatidylserine syntase (n-C14:1) (rxn09207), EC 2.7.8.8
   L-Serine + CDP-1,2-ditetradec-7-enoylglycerol -> CMP + H+ + phosphatidylserine ditetradec-7-enoyl  (cytosol)

90. Phosphatidylserine decarboxylase (n-C14:1) (rxn09199), EC 4.1.1.65
   2 H+ + phosphatidylserine ditetradec-7-enoyl <-> CO2 + phosphatidylethanolamine ditetradec-7-enoyl  (cytosol)

91. CDP-diacylglycerol synthetase (n-C16:0) (rxn08309), EC 2.7.7.41
   CTP + 1,2-dihexadecanoyl-sn-glycerol 3-phosphate <-> PPi + CDP-1,2-dihexadecanoylglycerol  (cytosol)

92. Phosphatidylglycerol synthase (n-C16:0) (rxn09111), EC 2.7.8.5
   Glycerol-3-phosphate + CDP-1,2-dihexadecanoylglycerol -> CMP + Phosphatidylglycerophosphate dihexadecanoyl  (cytosol)

93. phosphatidylglycerol phosphate phosphatase (n-C16:0) (rxn09104), EC 3.1.3.27
   H2O + Phosphatidylglycerophosphate dihexadecanoyl -> Phosphate + H+ + Phosphatidylglycerol dihexadecanoyl  (cytosol)

94. Phosphatidylserine syntase (n-C16:0) (rxn09208), EC 2.7.8.8
   L-Serine + CDP-1,2-dihexadecanoylglycerol -> CMP + H+ + phosphatidylserine dihexadecanoyl  (cytosol)

95. Phosphatidylserine decarboxylase (n-C16:0) (rxn09200), EC 4.1.1.65
   2 H+ + phosphatidylserine dihexadecanoyl <-> CO2 + phosphatidylethanolamine dihexadecanoyl  (cytosol)

96. CDP-diacylglycerol synthetase (n-C16:1) (rxn08310), EC 2.7.7.41
   CTP + 1,2-dihexadec-9-enoyl-sn-glycerol 3-phosphate <-> PPi + CDP-1,2-dihexadec-9-enoylglycerol  (cytosol)

97. Phosphatidylglycerol synthase (n-C16:1) (rxn09112), EC 2.7.8.5
   Glycerol-3-phosphate + CDP-1,2-dihexadec-9-enoylglycerol <-> CMP + Phosphatidylglycerophosphate dihexadec-9-enoyl  (cytosol)

98. phosphatidylglycerol phosphate phosphatase (n-C16:1) (rxn09105), EC 3.1.3.27
   H2O + Phosphatidylglycerophosphate dihexadec-9-enoyl -> Phosphate + H+ + Phosphatidylglycerol dihexadec-9-enoyl  (cytosol)

99. Phosphatidylserine syntase (n-C16:1) (rxn09209), EC 2.7.8.8
   L-Serine + CDP-1,2-dihexadec-9-enoylglycerol -> CMP + H+ + phosphatidylserine dihexadec-9-enoyl  (cytosol)

100. Phosphatidylserine decarboxylase (n-C16:1) (rxn09201), EC 4.1.1.65
   2 H+ + phosphatidylserine dihexadec-9-enoyl <-> CO2 + phosphatidylethanolamine dihexadec-9enoyl  (cytosol)

101. CDP-diacylglycerol synthetase (n-C18:0) (rxn08311), EC 2.7.7.41
   CTP + 1,2-dioctadecanoyl-sn-glycerol 3-phosphate <-> PPi + CDP-1,2-dioctadecanoylglycerol  (cytosol)

102. Phosphatidylglycerol synthase (n-C18:0) (rxn09113), EC 2.7.8.5
   Glycerol-3-phosphate + CDP-1,2-dioctadecanoylglycerol <-> CMP + Phosphatidylglycerophosphate dioctadecanoyl  (cytosol)

103. phosphatidylglycerol phosphate phosphatase (n-C18:0) (rxn09106), EC 3.1.3.27
   H2O + Phosphatidylglycerophosphate dioctadecanoyl -> Phosphate + H+ + Phosphatidylglycerol dioctadecanoyl  (cytosol)

104. Phosphatidylserine syntase (n-C18:0) (rxn09210), EC 2.7.8.8
   L-Serine + CDP-1,2-dioctadecanoylglycerol -> CMP + H+ + phosphatidylserine dioctadecanoyl  (cytosol)

105. Phosphatidylserine decarboxylase (n-C18:0) (rxn09202), EC 4.1.1.65
   2 H+ + phosphatidylserine dioctadecanoyl <-> CO2 + phosphatidylethanolamine dioctadecanoyl  (cytosol)

106. CDP-diacylglycerol synthetase (n-C18:1) (rxn08312), EC 2.7.7.41
   CTP + 1,2-dioctadec-11-enoyl-sn-glycerol 3-phosphate <-> PPi + CDP-1,2-dioctadec-11-enoylglycerol  (cytosol)

107. Phosphatidylglycerol synthase (n-C18:1) (rxn09114), EC 2.7.8.5
   Glycerol-3-phosphate + CDP-1,2-dioctadec-11-enoylglycerol <-> CMP + Phosphatidylglycerophosphate dioctadec-11-enoyl  (cytosol)

108. phosphatidylglycerol phosphate phosphatase (n-C18:1) (rxn09107), EC 3.1.3.27
   H2O + Phosphatidylglycerophosphate dioctadec-11-enoyl -> Phosphate + H+ + Phosphatidylglycerol dioctadec-11-enoyl  (cytosol)

109. Phosphatidylserine syntase (n-C18:1) (rxn09211), EC 2.7.8.8
   L-Serine + CDP-1,2-dioctadec-11-enoylglycerol -> CMP + H+ + phosphatidylserine dioctadec-11-enoyl  (cytosol)

110. Phosphatidylserine decarboxylase (n-C18:1) (rxn09203), EC 4.1.1.65
   2 H+ + phosphatidylserine dioctadec-11-enoyl <-> CO2 + phosphatidylethanolamine dioctadec-11-enoyl  (cytosol)

111. ribonucleoside-triphosphate reductase (CTP) (flavodoxin) (rxn09237)
   CTP + flavodoxin (reduced) <-> H2O + dCTP + flavodoxin (oxidized)  (cytosol)

112. flavodoxin reductase (NADPH) (rxn08519), EC 1.18.1.2
   NADPH + H+ + flavodoxin (oxidized) <-> NADP + flavodoxin (reduced)  (cytosol)

113. ribonucleoside-triphosphate reductase (ATP) (flavodoxin) (rxn09235)
   ATP + flavodoxin (reduced) <-> H2O + dATP + flavodoxin (oxidized)  (cytosol)

114. rxn90003, EC 2.7.2.3
   H+ + dATP + 3-Phosphoglycerate <-> dADP + 1,3-Bisphospho-D-glycerate  (cytosol)

115. 3-Phospho-D-glyceroyl phosphate phosphohydrolase (rxn01103), EC 3.6.1.7
   H2O + 1,3-Bisphospho-D-glycerate -> Phosphate + 2 H+ + 3-Phosphoglycerate  (cytosol)

116. rxn90002, EC 2.7.2.3
   H+ + 3-Phosphoglycerate + dGTP <-> 1,3-Bisphospho-D-glycerate + dGDP  (cytosol)

117. mevalonate kinase (ctp) (rxn09616), EC 2.7.1.36
   CTP + Mevalonic acid -> CDP + 5-phosphomevalonate  (cytosol)

118. phosphopantothenate-cysteine ligase (rxn10003), EC 6.3.2.5
   CTP + L-Cysteine + 4-phosphopantothenate -> Phosphate + H+ + CDP + (R)-4'-Phosphopantothenoyl-L-cysteine  (cytosol)

119. isoheptadecanoyl-phosphatidate cytidylyltransferase (rxn10220), EC 2.7.7.41
   CTP + 1,2-diisoheptadecanoyl-sn-glycerol 3-phosphate <-> PPi + CDP-1,2-diisoheptadecanoylglycerol  (cytosol)

120. isoheptadecanoyl-CDPdiacylglycerol-serine O-phosphatidyltransferase (rxn10226), EC 2.7.8.8
   L-Serine + CDP-1,2-diisoheptadecanoylglycerol -> CMP + H+ + Diisoheptadecanoylphosphatidylserine  (cytosol)

121. isoheptadecanoyl-CDPdiacylglycerol:sn-glycerol-3-phosphate 3-phosphatidyltransferase (rxn10259), EC 2.7.8.5
   Glycerol-3-phosphate + CDP-1,2-diisoheptadecanoylglycerol -> CMP + Diisoheptadecanoylphosphatidylglycerophosphate  (cytosol)

122. isoheptadecanoyl-Phosphatidylglycerophosphate phosphohydrolase (rxn10265), EC 3.1.3.27
   H2O + Diisoheptadecanoylphosphatidylglycerophosphate -> Phosphate + H+ + Diisoheptadecanoylphosphatidylglycerol  (cytosol)

123. anteisoheptadecanoyl-phosphatidate cytidylyltransferase (rxn10221), EC 2.7.7.41
   CTP + 1,2-dianteisoheptadecanoyl-sn-glycerol 3-phosphate <-> PPi + CDP-1,2-dianteisoheptadecanoylglycerol  (cytosol)

124. anteisoheptadecanoyl-CDPdiacylglycerol-serine O-phosphatidyltransferase (rxn10227), EC 2.7.8.8
   L-Serine + CDP-1,2-dianteisoheptadecanoylglycerol -> CMP + H+ + Dianteisoheptadecanoylphosphatidylserine  (cytosol)

125. anteisoheptadecanoyl-CDPdiacylglycerol:sn-glycerol-3-phosphate 3-phosphatidyltransferase (rxn10260), EC 2.7.8.5
   Glycerol-3-phosphate + CDP-1,2-dianteisoheptadecanoylglycerol -> CMP + Dianteisoheptadecanoylphosphatidylglycerophosphate  (cytosol)

126. anteisoheptadecanoyl-Phosphatidylglycerophosphate phosphohydrolase (rxn10266), EC 3.1.3.27
   H2O + Dianteisoheptadecanoylphosphatidylglycerophosphate -> Phosphate + H+ + Dianteisoheptadecanoylphosphatidylglycerol  (cytosol)

127. isotetradecanoyl-phosphatidate cytidylyltransferase (rxn10222), EC 2.7.7.41
   CTP + 1,2-diisotetradecanoyl-sn-glycerol 3-phosphate <-> PPi + CDP-1,2-diisotetradecanoylglycerol  (cytosol)

128. isotetradecanoyl-CDPdiacylglycerol-serine O-phosphatidyltransferase (rxn10228), EC 2.7.8.8
   L-Serine + CDP-1,2-diisotetradecanoylglycerol -> CMP + H+ + Diisotetradecanoylphosphatidylserine  (cytosol)

129. isotetradecanoyl-CDPdiacylglycerol:sn-glycerol-3-phosphate 3-phosphatidyltransferase (rxn10261), EC 2.7.8.5
   Glycerol-3-phosphate + CDP-1,2-diisotetradecanoylglycerol -> CMP + Diisotetradecanoylphosphatidylglycerophosphate  (cytosol)

130. isotetradecanoyl-Phosphatidylglycerophosphate phosphohydrolase (rxn10267), EC 3.1.3.27
   H2O + Diisotetradecanoylphosphatidylglycerophosphate -> Phosphate + H+ + Diisotetradecanoylphosphatidylglycerol  (cytosol)

131. isopentadecanoyl-phosphatidate cytidylyltransferase (rxn10223), EC 2.7.7.41
   CTP + 1,2-diisopentadecanoyl-sn-glycerol 3-phosphate <-> PPi + CDP-1,2-diisopentadecanoylglycerol  (cytosol)

132. isopentadecanoyl-CDPdiacylglycerol-serine O-phosphatidyltransferase (rxn10229), EC 2.7.8.8
   L-Serine + CDP-1,2-diisopentadecanoylglycerol -> CMP + H+ + Diisopentadecanoylphosphatidylserine  (cytosol)

133. isopentadecanoyl-CDPdiacylglycerol:sn-glycerol-3-phosphate 3-phosphatidyltransferase (rxn10262), EC 2.7.8.5
   Glycerol-3-phosphate + CDP-1,2-diisopentadecanoylglycerol -> CMP + Diisopentadecanoylphosphatidylglycerophosphate  (cytosol)

134. isopentadecanoyl-Phosphatidylglycerophosphate phosphohydrolase (rxn10268), EC 3.1.3.27
   H2O + Diisopentadecanoylphosphatidylglycerophosphate -> Phosphate + H+ + Diisopentadecanoylphosphatidylglycerol  (cytosol)

135. anteisopentadecanoyl-phosphatidate cytidylyltransferase (rxn10224), EC 2.7.7.41
   CTP + 1,2-dianteisopentadecanoyl-sn-glycerol 3-phosphate <-> PPi + CDP-1,2-dianteisopentadecanoylglycerol  (cytosol)

136. anteisopentadecanoyl-CDPdiacylglycerol-serine O-phosphatidyltransferase (rxn10230), EC 2.7.8.8
   L-Serine + CDP-1,2-dianteisopentadecanoylglycerol -> CMP + H+ + Dianteisopentadecanoylphosphatidylserine  (cytosol)

137. anteisopentadecanoyl-CDPdiacylglycerol:sn-glycerol-3-phosphate 3-phosphatidyltransferase (rxn10263), EC 2.7.8.5
   Glycerol-3-phosphate + CDP-1,2-dianteisopentadecanoylglycerol -> CMP + Dianteisopentadecanoylphosphatidylglycerophosphate  (cytosol)

138. anteisopentadecanoyl-Phosphatidylglycerophosphate phosphohydrolase (rxn10269), EC 3.1.3.27
   H2O + Dianteisopentadecanoylphosphatidylglycerophosphate -> Phosphate + H+ + Dianteisopentadecanoylphosphatidylglycerol  (cytosol)

139. isohexadecanoyl-phosphatidate cytidylyltransferase (rxn10225), EC 2.7.7.41
   CTP + 1,2-diisohexadecanoyl-sn-glycerol 3-phosphate <-> PPi + CDP-1,2-diisohexadecanoylglycerol  (cytosol)

140. isohexadecanoyl-CDPdiacylglycerol-serine O-phosphatidyltransferase (rxn10231), EC 2.7.8.8
   L-Serine + CDP-1,2-diisohexadecanoylglycerol -> CMP + H+ + Diisohexadecanoylphosphatidylserine  (cytosol)

141. isohexadecanoyl-CDPdiacylglycerol:sn-glycerol-3-phosphate 3-phosphatidyltransferase (rxn10264), EC 2.7.8.5
   Glycerol-3-phosphate + CDP-1,2-diisohexadecanoylglycerol -> CMP + Diisohexadecanoylphosphatidylglycerophosphate  (cytosol)

142. isohexadecanoyl-Phosphatidylglycerophosphate phosphohydrolase (rxn10270), EC 3.1.3.27
   H2O + Diisohexadecanoylphosphatidylglycerophosphate -> Phosphate + H+ + Diisohexadecanoylphosphatidylglycerol  (cytosol)

143. ATP:D-fructose 6-phosphotransferase (rxn00547), EC 2.7.1.1, 2.7.1.4
   ATP + D-Fructose -> ADP + D-fructose-6-phosphate  (cytosol)

144. Pyrophosphate:D-fructose-6-phosphate 1-phosphotransferase (rxn00551), EC 2.7.1.90
   PPi + D-fructose-6-phosphate -> Phosphate + H+ + D-fructose-1,6-bisphosphate  (cytosol)

145. D-Glucose-6-phosphate ketol-isomerase (rxn00558), EC 5.3.1.9
   D-glucose-6-phosphate <-> D-fructose-6-phosphate  (cytosol)

146. trans-1,2-dihydrobenzene-1,2-diol:NADP+ oxidoreductase (rxn00585), EC 1.3.1.20
   NADP + trans-1,2-Dihydrobenzene-1,2-diol -> NADPH + H+ + Catechol  (cytosol)

147. 6-Phospho-beta-D-glucosyl-(1,4)-D-gluxose glucohydrolase (rxn00608), EC 3.2.1.86
   H2O + cellobiose 6-phoshate -> D-Glucose + D-glucose-6-phosphate  (cytosol)

148. Amylomaltase (maltohexaose) (rxn08129), EC 2.4.1.25
   Maltose + Maltohexaose <-> D-Glucose + Maltoheptaose  (cytosol)

149. Glucokinase (rxn09502), EC 2.7.1.2
   ATP + D-Glucose -> ADP + beta-D-Glucose 6-phosphate  (cytosol)

150. beta-glucosidase (methyl-alpha-D-glucoside) (rxn09978), EC 3.2.1.21
   H2O + alpha-Methyl-D-glucoside <-> D-Glucose + Methanol  (cytosol)

151. beta-glucosidase (rxn09979), EC 3.2.1.21
   H2O + beta-Methylglucoside <-> D-Glucose + Methanol  (cytosol)

152. Hydorogen-peroxide:hydrogen-peroxide oxidoreductase (rxn00427), EC 1.11.1.6, 1.11.1.7
   H2O2 + Methanol -> 2 H2O + Formaldehyde  (cytosol)

153. Protein-L-glutamate-O4-methyl-ester acylhydrolase (rxn06196), EC 3.1.1.61
   H2O + Protein glutamate methyl ester <-> H+ + Methanol + Protein glutamate  (cytosol)

154. S-Adenosyl-L-methionine:protein-L-glutamate O-methyltransferase (rxn06195), EC 2.1.1.80
   S-Adenosyl-L-methionine + Protein glutamate -> S-Adenosyl-homocysteine + Protein glutamate methyl ester  (cytosol)

155. Glycerophosphodiester glycerophosphohydrolase (rxn00622), EC 3.1.4.46
   H2O + Glycerophosphodiester -> Alcohol + Glycerol-3-phosphate  (cytosol)

156. thiol-containing-reductant:hydroperoxide oxidoreductase (rxn12013), EC 1.11.1.15
   H2O + Alcohol + R-S-S-R -> 2 RSH + ROOH  (cytosol)

157. thiol-containing-reductant:hydroperoxide oxidoreductase (rxn07199), EC 1.11.1.15
   2 RSH + ROOH <-> H2O + ROH + R-S-S-R  (cytosol)

158. G3POA_BS (rxn05269), EC 2.3.1.15
   Glycerol-3-phosphate + 0.1 Palmitoyl-CoA + 0.03 strcoa + 0.03 Myristoyl-CoA + 0.07 fa11coa + 0.17 fa12coa + 0.01 fa1coa + 0.2 fa3coa + 0.34 fa4coa + 0.05 fa6coa <-> CoA + 0.01 1ag3p_BS  (cytosol)

159. glycerol-3-phosphate O-acyltransferase (rxn10410), EC 2.3.1.15
   Glycerol-3-phosphate + 0.1 Palmitoyl-CoA + 0.03 strcoa + 0.03 Myristoyl-CoA + 0.07 Iso-C17:0 CoA + 0.17 Anteiso-C17:0 CoA + 0.01 Iso-C14:0 CoA + 0.2 Iso-C15:0 CoA + 0.34 Anteiso-C15:0 CoA + 0.05 Iso-C16:0 CoA <-> CoA + 0.01 1ag3p_BS  (cytosol)

160. glycerol-3-phosphate acyltransferase (C12:0) (rxn08546), EC 2.3.1.15
   Glycerol-3-phosphate + Dodecanoyl-ACP -> ACP + 1-dodecanoyl-sn-glycerol 3-phosphate  (cytosol)

161. tetradecanoyl-ACP:[acyl-carrier-protein] transferase (rxn05457), EC 2.3.1.1
   CoA + Myristoyl-ACP <-> Myristoyl-CoA + ACP  (cytosol)